Cell wall biosynthesis in Anaerosalibacter massiliensis ND1
Subsystem of AGORA2 Anaerosalibacter massiliensis ND1, a genome-scale metabolic model of Anaerosalibacter massiliensis ND1, version 2.01. It holds 60 reactions and 25 genes.

reaction | equation | compartment | EC | gene rule | PMID
CDP-glycerol polyglycerophosphate glycerophosphotransferase | N-Acetyl-beta-D-mannosaminyl-1,4-N-acetyl-D- glucosaminyldiphosphoundecaprenol + 45 CDPglycerol <=> 45 CMP + 45 H+ + Prenol-45n teichoic acid | cytosol | - | BN1059_RS16055 and unknown gene | -
D-alanine-polyphosphoribitol ligase | 45 D-alanine + 45 ATP + Prenol-45n teichoic acid => 45 AMP + 45 H2O + 45 Diphosphate + Prenol-45n teichoic acid-alanine substituted | cytosol | - | - | -
Teichoic acid D-alanine substituted export | Peptidoglycan polymer (n-1 subunits) + Prenol-45n teichoic acid-alanine substituted <=> glycerol teichoic acid (n=45), linked, D-ala substituted + Undecaprenyl phosphate | cytosol | - | BN1059_RS02485 and unknown gene | -
UDP-N-acetylglucosamine:undecaprenylphosphate N-acetylglucosamine -1-phosphate transferase | UDP-N-acetyl-alpha-D-glucosamine(2-) + Undecaprenyl phosphate => UMP + Undecaprenyl diphospho N-acetyl-glucosamine | cytosol | 2.7.8.33 | BN1059_RS10790 or BN1059_RS01890 | -
Minor teichoic acid synthesis (n=30) | H2O + 30 UDP-N-acetyl-D-galactosamine(2-) + 30 UDPglucose <=> minor teichoic acid (acetylgalactosamine glucose phosphate, n=30) + 30 UDP + 30 UMP | cytosol | - | - | -
phospho-N-acetylmuramoyl-pentapeptide-transferase (gamma-glutamate) | UDP-N-acetylmuramoyl-L-alanyl-gamma-D-glutamyl-L-lysyl-D-alanyl-D-alanine + Undecaprenyl phosphate => Undecaprenyl-diphospho-N-acetylmuramoyl-L-alanyl-gamma-D-glutamyl-L-lysyl-D-alanyl-D-alanine + UMP | cytosol | 2.7.8.13 | BN1059_RS09530 | -
UDP-N-acetylglucosamine-N-acetylmuramyl-(pentapeptide)pyrophosphoryl-undecaprenol N-acetylglucosamine transferase | Undecaprenyl-diphospho-N-acetylmuramoyl-L-alanyl-gamma-D-glutamyl-L-lysyl-D-alanyl-D-alanine + UDP-N-acetyl-alpha-D-glucosamine(2-) => H+ + Undecaprenyl-diphospho-N-acetylmuramoyl-(N-acetylglucosamine)-L-alanyl-gamma-D-glutamyl-L-lysyl-D-alanyl-D-alanine + UDP | cytosol | 2.4.1.227 | BN1059_RS09545 | -
phospho-N-acetylmuramoyl-pentapeptide-transferase (meso-2,6-diaminopimelate) | Undecaprenyl phosphate + UDP-N-acetylmuramoyl-L-alanyl-D-glutamyl-meso-2,6-diaminopimeloyl-D-alanyl-D-alanine => Undecaprenyl-diphospho-N-acetylmuramoyl-L-alanyl-D-glutamyl-meso-2,6-diaminopimeloyl-D-alanyl-D-alanine + UMP | cytosol | 2.7.8.13 | BN1059_RS09530 | -
UDP-N-acetylglucosamine-N-acetylmuramyl-(pentapeptide)pyrophosphoryl-undecaprenol N-acetylglucosamine transferase | UDP-N-acetyl-alpha-D-glucosamine(2-) + Undecaprenyl-diphospho-N-acetylmuramoyl-L-alanyl-D-glutamyl-meso-2,6-diaminopimeloyl-D-alanyl-D-alanine => H+ + Undecaprenyl-diphospho-N-acetylmuramoyl-(N-acetylglucosamine)-L-ala-D-glu-meso-2,6-diaminopimeloyl-D-ala-D-ala + UDP | cytosol | 2.4.1.227 | BN1059_RS09545 | -
Peptidoglycan subunit synthesis | Peptidoglycan polymer (n-1 subunits) + H+ + Undecaprenyl-diphospho-N-acetylmuramoyl-(N-acetylglucosamine)-L-ala-D-glu-meso-2,6-diaminopimeloyl-D-ala-D-ala => Peptidoglycan polymer (n subunits) + CO2 + Undecaprenyl diphosphate | cytosol | - | BN1059_RS02030 or BN1059_RS09205 | -
undecaprenyl-diphosphatase | H2O + Undecaprenyl diphosphate => H+ + phosphate + Undecaprenyl phosphate | cytosol | 3.6.1.27 | BN1059_RS10390 or BN1059_RS04265 | -
Teichoic acid glucose substituted export | Peptidoglycan polymer (n-1 subunits) + Prenol-45n teichoic acid-glucose substituted <=> glycerol teichoic acid (n=45), linked, glucose substituted + Undecaprenyl phosphate | cytosol | - | unknown gene and BN1059_RS02485 | -
Teichoic acid unsubstituted export | Peptidoglycan polymer (n-1 subunits) + Prenol-45n teichoic acid <=> glycerol teichoic acid (n=45), linked, unsubstituted + Undecaprenyl phosphate | cytosol | - | BN1059_RS02485 and unknown gene | -
Polyglycerol-phosphate alpha-glucosyltransferase | Prenol-45n teichoic acid + 45 UDPglucose <=> 45 H+ + Prenol-45n teichoic acid-glucose substituted + 45 UDP | cytosol | - | BN1059_RS07980 | -
Ethanolamine ammonia-lyase | Ethanolamine => Acetaldehyde + Ammonium | cytosol | 4.3.1.7 | BN1059_RS07165 or BN1059_RS07170 | -
glucosamine-1-phosphate N-acetyltransferase | Acetyl-CoA + D-Glucosamine 1-phosphate => N-Acetyl-D-glucosamine 1-phosphate + CoA + H+ | cytosol | 2.3.1.157 | BN1059_RS07495 and BN1059_RS07495 | -
Hexadecanoyl(palmitoyl)-glycerol-3-phosphate O-acyltransferase | Glycerol 3-phosphate + fa6coa,Iso-C16:0 CoA Isohexadecanoyl-CoA <=> 1-hexadecanoyl-sn-glycerol 3-phosphate + CoA | cytosol | - | (BN1059_RS07020 or BN1059_RS11245) and BN1059_RS11005 | -
isoheptadecanoyl-UDP-glucosyltransferase (monoglucosyl) | 1,2-Diisoheptadecanoyl-sn-glycerol + UDPglucose <=> H+ + Monoglucosyl-1,2 diisoheptadecanoylglycerol + UDP | cytosol | - | - | -
isoheptadecanoyl-UDP-glucosyltransferase (diglucosyl) | Monoglucosyl-1,2 diisoheptadecanoylglycerol + UDPglucose <=> Diglucosyl-1,2 diisoheptadecanoylglycerol + H+ + UDP | cytosol | - | - | -
isoheptadecanoyl-lipoteichoic acid synthesis (n=24), linked, unsubstituted | 24 CDPglycerol + Diglucosyl-1,2 diisoheptadecanoylglycerol <=> 24 CMP + 24 H+ + Isoheptadecanoyllipoteichoic acid (n=24), linked, unsubstituted | cytosol | 2.7.8.12 | BN1059_RS16055 | -
Isoheptadecanoyl-lipoteichoic acid synthesis n=24 linked glucose substituted | Isoheptadecanoyllipoteichoic acid (n=24), linked, unsubstituted + 24 UDPglucose <=> 24 H+ + Isoheptadecanoyllipoteichoic acid (n=24), linked, glucose substituted + 24 UDP | cytosol | - | BN1059_RS07980 | -
Isoheptadecanoyl-lipoteichoic acid synthesis n=24 unlinked D-alanine substituted | 24 D-alanine + 24 ATP + Isoheptadecanoyllipoteichoic acid (n=24), linked, unsubstituted => 24 AMP + 24 H2O + Isoheptadecanoyllipoteichoic acid (n=24), linked, D-alanine substituted + 24 Diphosphate | cytosol | - | - | -
isoheptadecanoyl-lipoteichoic acid synthesis (n=24), linked, N-acetylglucosamine substituted | Isoheptadecanoyllipoteichoic acid (n=24), linked, unsubstituted + 24 UDP-N-acetyl-alpha-D-glucosamine(2-) <=> 24 H+ + Isoheptadecanoyllipoteichoic acid (n=24), linked, N-acetyl-D-glucosamine + 24 UDP | cytosol | 2.7.8.- | BN1059_RS10790 or BN1059_RS01890 | -
phosphoglucosamine mutase | D-Glucosamine 1-phosphate <=> D-Glucosamine 6-phosphate | cytosol | 5.4.2.10 | BN1059_RS00475 | -
Stearoyl-glycerol-3-phosphate O-acyltransferase | Glycerol 3-phosphate + Stearoyl-CoA (n-C18:0CoA) => 1-octadecanoyl-sn-glycerol 3-phosphate + CoA | cytosol | - | BN1059_RS11005 and (BN1059_RS11245 or BN1059_RS07020) | -
Stearoyl-UDP-glucosyltransferase monoglucosyl | 1,2-Diacyl-sn-glycerol (dioctadecanoyl, n-C18:0) + UDPglucose => H+ + Monoglucosyl-1,2 distearoylglycerol + UDP | cytosol | - | - | -
Stearoyl-UDP-glucosyltransferase diglucosyl | Monoglucosyl-1,2 distearoylglycerol + UDPglucose => Diglucosyl-1,2 distearoylglycerol + H+ + UDP | cytosol | - | - | -
stearoyl-lipoteichoic acid synthesis (n=24), linked, unsubstituted | 24 CDPglycerol + Diglucosyl-1,2 distearoylglycerol <=> 24 CMP + 24 H+ + Stearoyllipoteichoic acid (n=24), linked, unsubstituted | cytosol | 2.7.8.12 | BN1059_RS16055 | -
Stearoyl-lipoteichoic acsd synthesis n=24 linked glucose substituted | Stearoyllipoteichoic acid (n=24), linked, unsubstituted + 24 UDPglucose <=> 24 H+ + Stearoyllipoteichoic acid (n=24), linked, glucose substituted + 24 UDP | cytosol | - | BN1059_RS07980 | -
Stearoyl-lipoteichoic acid synthesis n=24 unlinked D-alanine substituted | 24 D-alanine + 24 ATP + Stearoyllipoteichoic acid (n=24), linked, unsubstituted => 24 AMP + 24 H2O + 24 Diphosphate + Stearoyllipoteichoic acid (n=24), linked, D-alanine substituted | cytosol | - | - | -
stearoyl-lipoteichoic acid synthesis (n=24), linked, N-acetylglucosamine substituted | Stearoyllipoteichoic acid (n=24), linked, unsubstituted + 24 UDP-N-acetyl-alpha-D-glucosamine(2-) <=> 24 H+ + Stearoyllipoteichoic acid (n=24), linked, N-acetyl-D-glucosamine + 24 UDP | cytosol | 2.7.8.- | BN1059_RS01890 or BN1059_RS10790 | -
Tetradecanoyl-CoA(myristoyl)-glycerol-3-phosphate O-acyltransferase | Glycerol 3-phosphate + Tetradecanoyl-CoA (n-C14:0CoA) <=> 1-tetradecanoyl-sn-glycerol 3-phosphate + CoA | cytosol | - | (BN1059_RS11245 or BN1059_RS07020) and BN1059_RS11005 | -
myristoyl-lipoteichoic acid synthesis (n=24), linked, unsubstituted | 24 CDPglycerol + Diglucosyl-1,2 dimyristoylglycerol <=> 24 CMP + 24 H+ + Myristoyllipoteichoic acid (n=24), linked, unsubstituted | cytosol | 2.7.8.12 | BN1059_RS16055 | -
Myristoyl-lipoteichoic acid synthesis n=24 linked glucose substituted | Myristoyllipoteichoic acid (n=24), linked, unsubstituted + 24 UDPglucose <=> 24 H+ + Myristoyllipoteichoic acid (n=24), linked, glucose substituted + 24 UDP | cytosol | - | BN1059_RS07980 | -
myristoyl-lipoteichoic acid synthesis (n=24), linked, N-acetylglucosamine substituted | Myristoyllipoteichoic acid (n=24), linked, unsubstituted + 24 UDP-N-acetyl-alpha-D-glucosamine(2-) <=> 24 H+ + Myristoyllipoteichoic acid (n=24), linked, N-acetyl-D-glucosamine + 24 UDP | cytosol | 2.7.8.- | BN1059_RS10790 or BN1059_RS01890 | -
palmitoyl-lipoteichoic acid synthesis (n=24), linked, unsubstituted | 24 CDPglycerol + Diglucosyl-1,2 dipalmitoylglycerol <=> 24 CMP + 24 H+ + Palmitoyllipoteichoic acid (n=24), linked, unsubstituted | cytosol | 2.7.8.12 | BN1059_RS16055 | -
Palmitoyl-lipoteichoic acid synthesis n=24 linked glucose substituted | Palmitoyllipoteichoic acid (n=24), linked, unsubstituted + 24 UDPglucose <=> 24 H+ + Palmitoyllipoteichoic acid (n=24), linked, glucose substituted + 24 UDP | cytosol | - | BN1059_RS07980 | -
palmitoyl-lipoteichoic acid synthesis (n=24), linked, N-acetylglucosamine substituted | Palmitoyllipoteichoic acid (n=24), linked, unsubstituted + 24 UDP-N-acetyl-alpha-D-glucosamine(2-) <=> 24 H+ + Palmitoyllipoteichoic acid (n=24), linked, N-acetyl-D-glucosamine + 24 UDP | cytosol | 2.7.8.- | BN1059_RS01890 or BN1059_RS10790 | -
anteisopentadecanoyl-lipoteichoic acid synthesis (n=24), linked, unsubstituted | 24 CDPglycerol + Diglucosyl-1,2 dianteisopentadecanoylglycerol <=> Anteisopentadecanoyllipoteichoic acid (n=24), linked, unsubstituted + 24 CMP + 24 H+ | cytosol | 2.7.8.12 | BN1059_RS16055 | -
Anteisopentadecanoyl-lipoteichoic acid synthesis n=24 linked glucose substituted | Anteisopentadecanoyllipoteichoic acid (n=24), linked, unsubstituted + 24 UDPglucose <=> Anteisopentadecanoyllipoteichoic acid (n=24), linked, glucose substituted + 24 H+ + 24 UDP | cytosol | - | BN1059_RS07980 | -
anteisopentadecanoyl-lipoteichoic acid synthesis (n=24), linked, N-acetylglucosamine substituted | Anteisopentadecanoyllipoteichoic acid (n=24), linked, unsubstituted + 24 UDP-N-acetyl-alpha-D-glucosamine(2-) <=> Anteisopentadecanoyllipoteichoic acid (n=24), linked, N-acetyl-D-glucosamine + 24 H+ + 24 UDP | cytosol | 2.7.8.- | BN1059_RS01890 or BN1059_RS10790 | -
anteisoheptadecanoyl-lipoteichoic acid synthesis (n=24), linked, unsubstituted | 24 CDPglycerol + Diglucosyl-1,2 dianteisoheptadecanoylglycerol <=> Anteisoheptadecanoyllipoteichoic acid (n=24), linked, unsubstituted + 24 CMP + 24 H+ | cytosol | 2.7.8.12 | BN1059_RS16055 | -
Anteisoheptadecanoyl-lipoteichoic acid synthesis n=24 linked glucose substituted | Anteisoheptadecanoyllipoteichoic acid (n=24), linked, unsubstituted + 24 UDPglucose <=> Anteisoheptadecanoyllipoteichoic acid (n=24), linked, glucose substituted + 24 H+ + 24 UDP | cytosol | - | BN1059_RS07980 | -
Anteisoheptadecanoyl-lipoteichoic acid synthesis n=24 unlinked D-alanine substituted | Anteisoheptadecanoyllipoteichoic acid (n=24), linked, unsubstituted + 24 D-alanine + 24 ATP => Anteisoheptadecanoyllipoteichoic acid (n=24), linked, D-alanine substituted + 24 AMP + 24 H2O + 24 Diphosphate | cytosol | - | - | -
anteisoheptadecanoyl-lipoteichoic acid synthesis (n=24), linked, N-acetylglucosamine substituted | Anteisoheptadecanoyllipoteichoic acid (n=24), linked, unsubstituted + 24 UDP-N-acetyl-alpha-D-glucosamine(2-) <=> Anteisoheptadecanoyllipoteichoic acid (n=24), linked, N-acetyl-D-glucosamine + 24 H+ + 24 UDP | cytosol | 2.7.8.- | BN1059_RS01890 or BN1059_RS10790 | -
isotetradecanoyl-lipoteichoic acid synthesis (n=24), linked, unsubstituted | 24 CDPglycerol + Diglucosyl-1,2 diisotetradecanoylglycerol <=> 24 CMP + 24 H+ + Isotetradecanoyllipoteichoic acid (n=24), linked, unsubstituted | cytosol | 2.7.8.12 | BN1059_RS16055 | -
Isotetradecanoyl-lipoteichoic acid synthesis n=24 linked glucose substituted | Isotetradecanoyllipoteichoic acid (n=24), linked, unsubstituted + 24 UDPglucose <=> 24 H+ + Isotetradecanoyllipoteichoic acid (n=24), linked, glucose substituted + 24 UDP | cytosol | - | BN1059_RS07980 | -
isotetradecanoyl-lipoteichoic acid synthesis (n=24), linked, N-acetylglucosamine substituted | Isotetradecanoyllipoteichoic acid (n=24), linked, unsubstituted + 24 UDP-N-acetyl-alpha-D-glucosamine(2-) <=> 24 H+ + Isotetradecanoyllipoteichoic acid (n=24), linked, N-acetyl-D-glucosamine + 24 UDP | cytosol | 2.7.8.- | BN1059_RS01890 or BN1059_RS10790 | -
isopentadecanoyl-lipoteichoic acid synthesis (n=24), linked, unsubstituted | 24 CDPglycerol + Diglucosyl-1,2 diisopentadecanoylglycerol <=> 24 CMP + 24 H+ + Isopentadecanoyllipoteichoic acid (n=24), linked, unsubstituted | cytosol | 2.7.8.12 | BN1059_RS16055 | -
Isopentadecanoyl-lipoteichoic acid synthesis n=24 linked glucose substituted | Isopentadecanoyllipoteichoic acid (n=24), linked, unsubstituted + 24 UDPglucose <=> 24 H+ + Isopentadecanoyllipoteichoic acid (n=24), linked, glucose substituted + 24 UDP | cytosol | - | BN1059_RS07980 | -
isopentadecanoyl-lipoteichoic acid synthesis (n=24), linked, N-acetylglucosamine substituted | Isopentadecanoyllipoteichoic acid (n=24), linked, unsubstituted + 24 UDP-N-acetyl-alpha-D-glucosamine(2-) <=> 24 H+ + Isopentadecanoyllipoteichoic acid (n=24), linked, N-acetyl-D-glucosamine + 24 UDP | cytosol | 2.7.8.- | BN1059_RS01890 or BN1059_RS10790 | -
isohexadecanoyl-lipoteichoic acid synthesis (n=24), linked, unsubstituted | 24 CDPglycerol + Diglucosyl-1,2 diisohexadecanoylglycerol <=> 24 CMP + 24 H+ + Isohexadecanoyllipoteichoic acid (n=24), linked, unsubstituted | cytosol | 2.7.8.12 | BN1059_RS16055 | -
Isohexadecanoyl-lipoteichoic acid synthesis n=24 linked glucose substituted | Isohexadecanoyllipoteichoic acid (n=24), linked, unsubstituted + 24 UDPglucose <=> 24 H+ + Isohexadecanoyllipoteichoic acid (n=24), linked, glucose substituted + 24 UDP | cytosol | - | BN1059_RS07980 | -
isohexadecanoyl-lipoteichoic acid synthesis (n=24), linked, N-acetylglucosamine substituted | Isohexadecanoyllipoteichoic acid (n=24), linked, unsubstituted + 24 UDP-N-acetyl-alpha-D-glucosamine(2-) <=> 24 H+ + Isohexadecanoyllipoteichoic acid (n=24), linked, N-acetyl-D-glucosamine + 24 UDP | cytosol | 2.7.8.- | BN1059_RS01890 or BN1059_RS10790 | -
UDP-N-acetylenolpyruvoylglucosamine reductase | H+ + NADPH + UDP-N-acetyl-3-O-(1-carboxyvinyl)-D-glucosamine => NADP+ + UDP-N-acetylmuramate | cytosol | 1.1.1.158 | BN1059_RS13645 | -
UDP-N-acetylmuramoyl-L-alanine synthetase | L-alanine + ATP + UDP-N-acetylmuramate => ADP + H+ + phosphate + UDP-N-acetylmuramoyl-L-alanine | cytosol | 6.3.2.8 | BN1059_RS07480 | -
UDP-N-acetylmuramoyl-L-alanyl-D-glutamate synthetase | ATP + D-Glutamate + UDP-N-acetylmuramoyl-L-alanine => ADP + H+ + phosphate + UDP-N-acetylmuramoyl-L-alanyl-D-glutamate | cytosol | 6.3.2.9 | BN1059_RS09535 | -
UDP-N-acetylmuramoyl-L-alanyl-D-glutamyl-meso-2,6-diaminopimelate synthetase | meso-2,6-Diaminoheptanedioate + ATP + UDP-N-acetylmuramoyl-L-alanyl-D-glutamate => ADP + H+ + phosphate + UDP-N-acetylmuramoyl-L-alanyl-D-gamma-glutamyl-meso-2,6-diaminopimelate | cytosol | 6.3.2.13 | BN1059_RS09355 or BN1059_RS09525 | -
UDP-N-acetylmuramoyl-L-alanyl-D-glutamyl-meso-2,6-diaminopimeloyl-D-alanyl-D-alanine synthetase | D-Alanyl-D-alanine + ATP + UDP-N-acetylmuramoyl-L-alanyl-D-gamma-glutamyl-meso-2,6-diaminopimelate => ADP + H+ + phosphate + UDP-N-acetylmuramoyl-L-alanyl-D-glutamyl-meso-2,6-diaminopimeloyl-D-alanyl-D-alanine | cytosol | 6.3.2.15 | - | -
Undecaprenyl diphosphate synthase | Farnesyl diphosphate + 8 Isopentenyl diphosphate => 8 Diphosphate + Undecaprenyl diphosphate | cytosol | 2.5.1.31 | BN1059_RS10290 or BN1059_RS06235 | -

Genes: BN1059_RS10790, BN1059_RS01890, BN1059_RS16055, BN1059_RS07165, BN1059_RS07170, BN1059_RS07495, BN1059_RS07020, BN1059_RS11245, BN1059_RS11005, BN1059_RS09530, BN1059_RS02030, BN1059_RS09205, BN1059_RS00475, BN1059_RS07980, BN1059_RS02485, BN1059_RS09355, BN1059_RS09525, BN1059_RS09545, BN1059_RS09535, BN1059_RS07480, BN1059_RS13645, BN1059_RS10390, BN1059_RS04265, BN1059_RS10290, BN1059_RS06235